L-methionine biosynthesis via de novo pathway in Candidatus Methanoperedens nitratireducens

Class: Amino-acid biosynthesis. Proteins placed by automatic annotation (unreviewed entries).

Sub-pathway: L-homoserine from L-aspartate
Step 1 of 3: aspartate kinase (EC 2.7.2.4). Genes: ANME2D_00050 (A0A062V1N3), MNV_20088 (A0A284VN88)
  L-aspartate + ATP = 4-phospho-L-aspartate + ADP [RHEA:23776]
Step 2 of 3: aspartate-semialdehyde dehydrogenase (EC 1.2.1.11). Genes: asd (ANME2D_03208, A0A062UVX5), asd (MNV_1180001, A0A284VJF9)
  L-aspartate 4-semialdehyde + phosphate + NADP(+) = 4-phospho-L-aspartate + NADPH + H(+) [RHEA:24284]

Not placed at a step:
Other members. Genes: ANME2D_01738 (A0A062V4S5), hom (MNV_1010005, A0A284VI61)
